Pathway: Selenocompound metabolism - Martes martes (European pine marten)
KEGG pathway mmaq00450
Organism: Martes martes (European pine marten)
The steps and any description are KEGG's general ones. This genome's genes are matched to them by orthology.
Only part of this genome's gene assignments is listed here.
Class: Metabolism > Metabolism of other amino acids

Reactions:
* L-Selenocysteine => L-Alanine + Hydrogen selenide. L-Selenocysteine + Reduced acceptor <=> Hydrogen selenide + L-Alanine + Acceptor (R03599, EC 4.4.1.16). Catalysed by selenocysteine lyase: SCLY (308339964).
* Hydrogen selenide => Selenophosphoric acid. ATP + Hydrogen selenide + H2O <=> AMP + Selenophosphoric acid + Orthophosphate (R03595, EC 2.7.9.3). Catalysed by selenide, water dikinase: SEPHS1 (308347265), SEPHS2 (308359158).
* O-Phosphoseryl-tRNA(Sec) + Selenophosphoric acid => L-Selenocysteinyl-tRNA(Sec). O-Phosphoseryl-tRNA(Sec) + Selenophosphoric acid + H2O <=> L-Selenocysteinyl-tRNA(Sec) + 2 Orthophosphate (R08224, EC 2.9.1.2). Catalysed by O-phospho-L-seryl-tRNASec:L-selenocysteinyl-tRNA synthase: SEPSECS (308338500).
* Se-Methyl-L-selenocysteine => Methaneselenol. Se-Methyl-L-selenocysteine + H2O <=> Pyruvate + Ammonia + Methaneselenol (R09366, EC 4.4.1.13). Catalysed by kynurenine---oxoglutarate transaminase / cysteine-S-conjugate beta-lyase / glutamine---phenylpyruvate transaminase: KYAT3 (308342547), KYAT1 (308352808).
* Se-Methyl-L-selenocysteine => Methylselenopyruvate. Se-Methyl-L-selenocysteine + 4-Methylthio-2-oxobutanoic acid <=> Methylselenopyruvate + L-Methionine (R09373, EC 2.6.1.-). Catalysed by kynurenine---oxoglutarate transaminase / cysteine-S-conjugate beta-lyase / glutamine---phenylpyruvate transaminase: KYAT3, KYAT1.
* L-Selenocystathionine => Selenohomocysteine. L-Selenocystathionine + H2O <=> Selenohomocysteine + Ammonia + Pyruvate (R04941, EC 4.4.1.13). Catalysed by kynurenine---oxoglutarate transaminase / cysteine-S-conjugate beta-lyase / glutamine---phenylpyruvate transaminase: KYAT3, KYAT1.
* Selenite => Hydrogen selenide. Hydrogen selenide + 3 NADP+ + 3 H2O <=> Selenite + 3 NADPH + 5 H+ (R03596, EC 1.8.1.9). Catalysed by thioredoxin reductase (NADPH): TXNRD1 (308347745), TXNRD3 (308353517).
* Methylselenic acid => Methaneselenol. 2 NADPH + 2 H+ + Methylselenic acid <=> 2 NADP+ + 2 H2O + Methaneselenol (R09372, EC 1.8.1.9). Catalysed by thioredoxin reductase (NADPH): TXNRD1, TXNRD3.
